Organism: Rugamonas DEMB1, genome GCF_029834475.1 (Betaproteobacteria); 5 of 5 orthologous groups of one pathway present.

- GcvP1, Glycine cleavage system protein P (pyridoxal-binding), N-terminal domain (COG0403; EC 1.4.4.2): QC826_RS16470 (WP_279761603.1, 963 aa)
- GcvP2, Glycine cleavage system protein P (pyridoxal-binding), C-terminal domain (COG1003; EC 1.4.4.2): QC826_RS16470 (WP_279761603.1, 963 aa)
- GcvT, Glycine cleavage system protein T (aminomethyltransferase) (COG0404; EC 2.1.2.10): QC826_RS16460 (WP_279761602.1, 375 aa)
- GcvH, Glycine cleavage system protein H (lipoate-binding) (COG0509): QC826_RS16465 (WP_093383726.1, 126 aa)
- Lpd, Dihydrolipoyl dehydrogenase (COG1249; EC 1.8.1.4): QC826_RS04655 (WP_279764614.1, 596 aa), QC826_RS07290 (WP_279765010.1, 478 aa), QC826_RS30295 (WP_279763730.1, 482 aa)

Pathway or system: Glycine cleavage.
